GDP-L-fucose biosynthesis via de novo pathway in Sporomusa malonica

Class: Nucleotide-sugar biosynthesis. Proteins placed by automatic annotation (unreviewed entries).

Sub-pathway: GDP-L-fucose from GDP-alpha-D-mannose
Step 2 of 2: GDP-L-fucose synthase (EC 1.1.1.271). Genes: fcl (SAMN04488500_13112, A0A1W2EUR5)
  GDP-beta-L-fucose + NADP(+) = GDP-4-dehydro-alpha-D-rhamnose + NADPH + H(+) [RHEA:18885]
